Aminobenzoate degradation - Orrella dioscoreae
KEGG pathway odi00627
Organism: Orrella dioscoreae (Prokaryotes > Bacteria > Betaproteobacteria > Orrella)
Derived from the reference map by orthology, which does not show that the pathway is active here.
Class: Metabolism > Xenobiotics biodegradation and metabolism

## Reactions
* Benzoyl phosphate => Benzoate. Benzoyl phosphate + H2O <=> Benzoate + Orthophosphate (R01421, EC 3.6.1.7). Catalysed by acylphosphatase: ODI_R0021.
* 4-Hydroxy-3-methoxy-benzaldehyde => Vanillate. 4-Hydroxy-3-methoxy-benzaldehyde + NAD+ + H2O <=> Vanillate + NADH + H+ (R05699, EC 1.2.1.67). Catalysed by vanillin dehydrogenase: ODI_R0108.
* Phenol => 4-Hydroxybenzoate. 4-Hydroxybenzoate <=> Phenol + CO2 (R01238, EC 4.1.1.61). Catalysed by flavin prenyltransferase: ODI_R4148.
* Crotonoyl-CoA => (S)-3-Hydroxybutanoyl-CoA. (S)-3-Hydroxybutanoyl-CoA <=> Crotonoyl-CoA + H2O (R03026, EC 4.2.1.17). Catalysed by enoyl-CoA hydratase: ODI_R4122.
* Benzonitrile => Benzoate. Benzonitrile + 2 H2O <=> Benzoate + Ammonia (R05591, EC 3.5.5.1). Catalysed by nitrilase: ODI_R1779.
* Benzamide => Benzoate. Benzamide + H2O <=> Benzoate + Ammonia (R05590, EC 3.5.1.4). Catalysed by amidase: ODI_R1981, ODI_R3480, ODI_R3776, ODI_R4184.
* Links 4-Nitrobenzoate and 4-Hydroxylaminobenzoate. 4-Nitrobenzoate + 2 NADPH + 2 H+ <=> 4-Hydroxylaminobenzoate + 2 NADP+ + H2O (R13557, EC 1.7.1.-). Catalysed by 4-nitrobenzoate reductase: ODI_R3287.

## Compounds on the reference map, across all species
Catechol; Anthranilate; Phenol; 4-Hydroxybenzoate; Benzoate; 2,3-Dihydroxybenzoate; 3,4-Dihydroxybenzoate; Benzaldehyde; Aniline; Feruloyl-CoA; p-Benzoquinone; Benzoyl-CoA; Hydroquinone; 4-Aminobenzoate; 3-Hydroxyanthranilate; 4-Hydroxybenzaldehyde; 4-Hydroxy-3-methoxy-benzaldehyde; 4-Nitrophenol; Crotonoyl-CoA; 1,2,3-Trihydroxybenzene; (S)-3-Hydroxybutanoyl-CoA; Gallate; Ferulate; o-Methoxyphenol; (R)-Mandelate; (S)-Mandelate; 2-Aminophenol; alpha-Oxo-benzeneacetic acid; Phloroglucinol; 2-Maleylacetate; 4-Nitrocatechol; Anthraniloyl-CoA; 4-Hydroxyaniline; Hydroxylaminobenzene; Phenolic phosphate; Benzene-1,2,4-triol; 4-Hydroxybenzoyl-CoA; (S)-4-Hydroxymandelate; 4-Nitrophenyl phosphate; 4-Hydroxyphenylglyoxylate; 2-Pyrone-4,6-dicarboxylate; 2-Aminomuconate semialdehyde; (1E)-4-Oxobut-1-ene-1,2,4-tricarboxylate; 4-Carboxy-2-hydroxymuconate semialdehyde; 2-Amino-5-oxocyclohex-1-enecarbonyl-CoA; 3-O-Methylgallate; Benzoyl phosphate; Vanillyl alcohol; 4-Aminobenzenesulfonate; Terephthalate; Parathion; Aminoparathion; Paraoxon; Diethylthiophosphoric acid; Diethylphosphoric acid; Vanillate; 4-Carboxy-4'-sulfoazobenzene; 4-Sulfocatechol; 3-Sulfomuconate; 4-Sulfolactone; Dihydrophloroglucinol; Nitrobenzene; Nitrosobenzene; 2-Hydroxy-1,4-benzoquinone; (R)-Mandelamide; 4-Hydroxy-3-methoxyphenyl-beta-hydroxypropanoyl-CoA; 1,4-Cyclohexanedione; Benzonitrile; Benzamide; Syringic acid; 3-Nitrophenol; 3-Hydroxyaminophenol; Aminohydroquinone; Phenylboronic acid; o-Nitrobenzoate; o-Hydroxylaminobenzoate; Cyclopropanecarboxylate; Cyclopropanecarboxyl-CoA; 3-Hydroxy-5-oxohexanoate; 3-Hydroxy-5-oxohexanoyl-CoA; Thiobenzamide; Thiobenzamide S-oxide; Thiobenzamide S,S-dioxide; 5-Carboxyvanillic acid; 4-Carboxy-2-hydroxy-6-methoxy-6-oxohexa-2,4-dienoate; 5,5'-Dehydrodivanillate; 2,2',3-Trihydroxy-3'-methoxy-5,5'-dicarboxybiphenyl; 4-[2-(5-Carboxy-2-hydroxy-3-methoxyphenyl)-2-oxoethylidene]-2-hydroxy-2-pentenedioate; 4-Aminocatechol; 4-Nitrobenzoate; 4-Hydroxylaminobenzoate

## Related pathways
* Benzoate degradation; Tryptophan metabolism
